Phenylalanine metabolism - Pseudomonas versuta
KEGG pathway ppsy00360
Organism: Pseudomonas versuta (Prokaryotes > Bacteria > other Gammaproteobacteria > Pseudomonas)
The steps and any description are KEGG's general ones. This genome's genes are matched to them by orthology.
Class: Metabolism > Amino acid metabolism

Trans-cinnamate degradation, trans-cinnamate => acetyl-CoA (module M00545, complete in this genome):
1) trans-Cinnamate => cis-3-(3-Carboxyethenyl)-3,5-cyclohexadiene-1,2-diol. trans-Cinnamate + Oxygen + NADH + H+ <=> cis-3-(3-Carboxyethenyl)-3,5-cyclohexadiene-1,2-diol + NAD+ (R06783, EC 1.14.12.19). Catalysed by 3-phenylpropionate/trans-cinnamate dioxygenase ferredoxin reductase component: AOC04_06870; 3-phenylpropionate/trans-cinnamate dioxygenase ferredoxin component: AOC04_06865.
2) cis-3-(3-Carboxyethenyl)-3,5-cyclohexadiene-1,2-diol => trans-2,3-Dihydroxycinnamate. Reaction R06785. No gene is listed for this step.
3) From the substrate of step 1: trans-Cinnamate => trans-3-Hydroxycinnamate. Reaction R06781. No gene is listed for this step.
4) trans-3-Hydroxycinnamate => trans-2,3-Dihydroxycinnamate. trans-3-Hydroxycinnamate + Oxygen + NADH + H+ <=> trans-2,3-Dihydroxycinnamate + H2O + NAD+ (R06787, EC 1.14.13.127). Catalysed by 3-(3-hydroxy-phenyl)propionate hydroxylase: mhpA (AOC04_16940).
5) trans-2,3-Dihydroxycinnamate => 2-Hydroxy-6-ketononatrienedioate. trans-2,3-Dihydroxycinnamate + Oxygen <=> 2-Hydroxy-6-ketononatrienedioate (R06788, EC 1.13.11.16). Catalysed by 2,3-dihydroxyphenylpropionate 1,2-dioxygenase: mhpB (AOC04_16945).
6) 2-Hydroxy-6-ketononatrienedioate => 2-Hydroxy-2,4-pentadienoate. 2-Hydroxy-6-ketononatrienedioate + H2O <=> 2-Hydroxy-2,4-pentadienoate + Fumarate (R06789, EC 3.7.1.14). Catalysed by 2-hydroxy-6-oxonona-2,4-dienedioate hydrolase: AOC04_16950.
7) 2-Hydroxy-2,4-pentadienoate => 4-Hydroxy-2-oxopentanoate. 2-Hydroxy-2,4-pentadienoate + H2O <=> 4-Hydroxy-2-oxopentanoate (R02601, EC 4.2.1.80). Catalysed by 2-keto-4-pentenoate hydratase: AOC04_16955.
8) 4-Hydroxy-2-oxopentanoate => Acetaldehyde. Acetaldehyde + Pyruvate <=> 4-Hydroxy-2-oxopentanoate (R00750, EC 4.1.3.39). Catalysed by 4-hydroxy 2-oxovalerate aldolase: AOC04_16965.
9) Acetaldehyde <=> Acetyl-CoA. Acetaldehyde + CoA + NAD+ <=> Acetyl-CoA + NADH + H+ (R00228, EC 1.2.1.10). Catalysed by acetaldehyde dehydrogenase: AOC04_16960.

Further reactions:
5-Carboxy-2-pentenoyl-CoA => (3S)-3-Hydroxyadipyl-CoA. 5-Carboxy-2-pentenoyl-CoA + H2O <=> (3S)-3-Hydroxyadipyl-CoA (R06942, EC 4.2.1.17). Catalysed by enoyl-CoA hydratase: AOC04_06520, AOC04_07900.
(3S)-3-Hydroxyadipyl-CoA => 3-Oxoadipyl-CoA. (3S)-3-Hydroxyadipyl-CoA + NAD+ <=> 3-Oxoadipyl-CoA + NADH + H+ (R06941, EC 1.1.1.157). Catalysed by 3-hydroxybutyryl-CoA dehydrogenase: AOC04_04915.
3-(2,3-Dihydroxyphenyl)propanoate => 2-Hydroxy-6-oxonona-2,4-diene-1,9-dioate. 3-(2,3-Dihydroxyphenyl)propanoate + Oxygen <=> 2-Hydroxy-6-oxonona-2,4-diene-1,9-dioate (R04376, EC 1.13.11.16). Catalysed by 2,3-dihydroxyphenylpropionate 1,2-dioxygenase: mhpB.
2-Hydroxy-6-oxonona-2,4-diene-1,9-dioate => Succinate + 2-Hydroxy-2,4-pentadienoate. 2-Hydroxy-2,4-pentadienoate + Succinate <=> 2-Hydroxy-6-oxonona-2,4-diene-1,9-dioate + H2O (R02603, EC 3.7.1.14). Catalysed by 2-hydroxy-6-oxonona-2,4-dienedioate hydrolase: AOC04_16950.
3-(3-Hydroxyphenyl)propanoic acid => 3-(2,3-Dihydroxyphenyl)propanoate. 3-(3-Hydroxyphenyl)propanoic acid + Oxygen + NADH + H+ <=> 3-(2,3-Dihydroxyphenyl)propanoate + H2O + NAD+ (R06786, EC 1.14.13.127). Catalysed by 3-(3-hydroxy-phenyl)propionate hydroxylase: mhpA.
Phenylpropanoate => cis-3-(Carboxy-ethyl)-3,5-cyclo-hexadiene-1,2-diol. Phenylpropanoate + Oxygen + NADH + H+ <=> cis-3-(Carboxy-ethyl)-3,5-cyclo-hexadiene-1,2-diol + NAD+ (R06782, EC 1.14.12.19). Catalysed by 3-phenylpropionate/trans-cinnamate dioxygenase ferredoxin reductase component: AOC04_06870; 3-phenylpropionate/trans-cinnamate dioxygenase ferredoxin component: AOC04_06865.
Phenylpyruvate <=> L-Phenylalanine. L-Phenylalanine + 2-Oxoglutarate <=> Phenylpyruvate + L-Glutamate (R00694, EC 2.6.1.1, 2.6.1.57, 2.6.1.9). Catalysed by aspartate aminotransferase: AOC04_12810; histidinol-phosphate aminotransferase: AOC04_04840, AOC04_16040; aromatic-amino-acid transaminase: AOC04_10480.
D-Phenylalanine => Phenylpyruvate. D-Phenylalanine + H2O + Quinone <=> Phenylpyruvate + Ammonia + Hydroquinone (R01374, EC 1.4.5.1). Catalysed by D-amino-acid dehydrogenase: AOC04_20585, AOC04_21775.
Phenylpyruvate => 2-Hydroxyphenylacetate. Phenylpyruvate + Oxygen <=> 2-Hydroxyphenylacetate + CO2 (R01372, EC 1.13.11.27). Catalysed by 4-hydroxyphenylpyruvate dioxygenase: AOC04_08630.
2-Phenylacetamide => Phenylacetic acid. 2-Phenylacetamide + H2O <=> Phenylacetic acid + Ammonia (R02540, EC 3.5.1.4). Catalysed by amidase: AOC04_07855, AOC04_10795, AOC04_11325.
Phenethylamine <=> Phenylacetaldehyde. Phenethylamine + Oxygen + H2O <=> Phenylacetaldehyde + Ammonia + Hydrogen peroxide (R02613, EC 1.4.3.21). Catalysed by primary-amine oxidase: tynA (AOC04_06075).
L-Phenylalanine => L-Tyrosine. Tetrahydrobiopterin + L-Phenylalanine + Oxygen <=> Dihydrobiopterin + L-Tyrosine + H2O (R01795, EC 1.14.16.1). Catalysed by phenylalanine-4-hydroxylase: phhA (AOC04_12800), AOC04_17045.

Modules complete in this genome:
Trans-cinnamate degradation, trans-cinnamate => acetyl-CoA (M00545)
